One subsystem of EMBL GEMs Halolactibacillus miurensis DSM 17074, a genome-scale metabolic model of Halolactibacillus miurensis DSM 17074: 9 reactions and 7 genes.
The model file names no subsystems; reactions are grouped by the subsystem or pathway that their identifiers have in BiGG, VMH, KEGG or MetaCyc, so a group may be only a fragment of its pathway.

reaction | equation | compartment | EC | gene rule | PMID
Deoxycytidine kinase | ATP + Deoxycytidine => ADP + DCMP + H+ | cytosol | 2.7.1.145, 2.7.1.213, 2.7.1.74 | WP_062323481.1 | -
Deoxyinosine kinase | ATP + Deoxyinosine => ADP + DIMP | cytosol | - | WP_089855542.1 | -
NAD kinase  GTP | GTP + Nicotinamide adenine dinucleotide => GDP + H+ + Nicotinamide adenine dinucleotide phosphate | cytosol | 2.7.1.23 | WP_089853564.1 | -
NAD kinase  dATP | DATP + Nicotinamide adenine dinucleotide => DADP + H+ + Nicotinamide adenine dinucleotide phosphate | cytosol | 2.7.1.23 | WP_089853564.1 | -
NAD kinase  dGTP | DGTP + Nicotinamide adenine dinucleotide => DGDP + H+ + Nicotinamide adenine dinucleotide phosphate | cytosol | 2.7.1.23 | WP_089853564.1 | -
NAD kinase  dCTP | DCTP + Nicotinamide adenine dinucleotide => DCDP + H+ + Nicotinamide adenine dinucleotide phosphate | cytosol | 2.7.1.23 | WP_089853564.1 | -
NAD kinase  dTTP | DTTP + Nicotinamide adenine dinucleotide => DTDP + H+ + Nicotinamide adenine dinucleotide phosphate | cytosol | 2.7.1.23 | WP_089853564.1 | -
Phosphoribosylformylglycinamidine synthase | ATP + N2-Formyl-N1-(5-phospho-D-ribosyl)glycinamide + L-Glutamine + H2O => ADP + 2-(Formamido)-N1-(5-phospho-D-ribosyl)acetamidine + L-Glutamate + 2 H+ + Phosphate | cytosol | 6.3.5.3 | WP_062322585.1 and WP_062322587.1 and WP_089855048.1 | -
Phosphoribosylaminoimidazole synthetase | ATP + 2-(Formamido)-N1-(5-phospho-D-ribosyl)acetamidine => ADP + 5-amino-1-(5-phospho-D-ribosyl)imidazole + H+ + Phosphate | cytosol | 6.3.3.1 | WP_089855045.1 | -

Subsystem: Nucleotides and nucleic acids